Organism: Mus musculus (translated from human by orthology)
Evidence: text mining, prediction, high-throughput screens or automatic expansion of pathway diagrams; not curated as such by hand

Text-mined or predicted regulation:
- E2f4 (Transcription factor E2F4) regulates transcription of [this gene product] [HTRIdb, PAZAR, DoRothEA confidence D; PMID 17531812]
- Transcription factors without a cited paper, each regulates transcription of [this gene product]: Ctcf, Foxa1, Gata2, Stat1, Tp53 [PAZAR, DoRothEA confidence D]; Esr2, Hes1 [ReMap, DoRothEA confidence D]; Tfap2c [HOCOMOCO, PAZAR, DoRothEA confidence C]

Target: Tars3
Identifier: Q8BLY2
Protein name: Threonine--tRNA ligase 2, cytoplasmic